# Cellular respiration > oxidative phosphorylation > cytochrome c oxidase complex > accessory assembly components > component COX16

Organism: Zea mays
Source: MapMan bin assignment (PLAZA 5.0)

Genes assigned to this bin (1):
- LOC100280548 (uncharacterized LOC100280548)

Identifier: 2.4.5.2.4
Parent bin: Cellular respiration > oxidative phosphorylation > cytochrome c oxidase complex > accessory assembly components
